Glycerolipid metabolism - Nakamurella sp. PAMC28650
KEGG pathway naka00561
Organism: Nakamurella sp. PAMC28650 (Prokaryotes > Bacteria > Actinomycetota > Nakamurella)
Derived from the reference map by orthology, which does not show that the pathway is active here.
Class: Metabolism > Lipid metabolism

[Reactions]
- 1-Acyl-sn-glycerol 3-phosphate => Phosphatidate. Phosphatidate + CoA <=> 1-Acyl-sn-glycerol 3-phosphate + Acyl-CoA (R02241, EC 2.3.1.51). Catalysed by 1-acyl-sn-glycerol-3-phosphate acyltransferase: H7F38_12360, H7F38_15275.
- 1,2-Diacyl-sn-glycerol => Triacylglycerol. Triacylglycerol + CoA <=> 1,2-Diacyl-sn-glycerol + Acyl-CoA (R02251, EC 2.3.1.20). Catalysed by wax synthase / diacylglycerol O-acyltransferase: H7F38_01765, H7F38_22435.
- sn-Glycerol 3-phosphate => Glycerol. sn-Glycerol 3-phosphate + H2O <=> Glycerol + Orthophosphate (R00841, EC 3.1.3.21). Catalysed by glycerol-1-phosphatase: H7F38_12285.
- Glycerol => sn-Glycerol 3-phosphate. ATP + Glycerol <=> ADP + sn-Glycerol 3-phosphate (R00847, EC 2.7.1.30). Catalysed by glycerol kinase: glpK (H7F38_11080), glpK (H7F38_11100).
- Digalactosyl-diacylglycerol => 1,2-Diacyl-3-beta-D-galactosyl-sn-glycerol. Digalactosyl-diacylglycerol + H2O <=> 1,2-Diacyl-3-beta-D-galactosyl-sn-glycerol + D-Galactose (R04470, EC 3.2.1.22). Catalysed by alpha-galactosidase: H7F38_14220; alpha-galactosidase: H7F38_02270, H7F38_14120.
- Glycerone => Glycerone phosphate. Phosphoenolpyruvate + Glycerone <=> Pyruvate + Glycerone phosphate (R01012, EC 2.7.1.121). Catalysed by phosphoenolpyruvate---glycerone phosphotransferase subunit DhaK: dhaK (H7F38_04010), dhaK (H7F38_20875); phosphoenolpyruvate---glycerone phosphotransferase subunit DhaL: H7F38_04015, dhaL (H7F38_20870).
- D-Glyceraldehyde <=> D-Glycerate. D-Glyceraldehyde + NAD+ + H2O <=> D-Glycerate + NADH + H+ (R01752, EC 1.2.1.3). Catalysed by aldehyde dehydrogenase (NAD+): H7F38_01075, H7F38_10930, H7F38_18615.
- D-Glycerate => 2-Phospho-D-glycerate. D-Glycerate + ATP <=> 2-Phospho-D-glycerate + ADP (R08572, EC 2.7.1.165). Catalysed by glycerate 2-kinase: H7F38_01010.
- Glycerol <=> D-Glyceraldehyde. Glycerol + NADP+ <=> D-Glyceraldehyde + NADPH + H+ (R01041, EC 1.1.1.2). Catalysed by alcohol dehydrogenase (NADP+): H7F38_07405.
